MapMan bin: Protein homeostasis > ubiquitin-proteasome system > ubiquitin-fold protein deconjugation > ubiquitin deconjugation > UBP deubiquitinase activities > deubiquitinase (UBP6-7)
Species: Utricularia gibba
Database: MapMan bin assignment (PLAZA 5.0)
Identifier: 19.2.3.1.1.4
Parent bin: Protein homeostasis > ubiquitin-proteasome system > ubiquitin-fold protein deconjugation > ubiquitin deconjugation > UBP deubiquitinase activities

Genes assigned to this bin (2):
- unitig_37.g12991
- unitig_37.g12992
